# Coenzyme metabolism > phylloquinone biosynthesis > 1,4-dihydroxy-2-naphthoyl-CoA synthase (MenB/DHNS)

Organism: Zoysia japonica ssp. nagirizaki
Source: MapMan bin assignment (PLAZA 5.0)

Genes assigned to this bin (1):
- Zjn_sc00147.1.g00870.1.sm.mkhc

Identifier: 7.14.5
Parent bin: Coenzyme metabolism > phylloquinone biosynthesis
